Organism: Phenylobacterium haematophilum. Proteins placed by automatic annotation (unreviewed entries).

Sub-pathway: dimethylallyl diphosphate from (2E)-4-hydroxy-3-methylbutenyl diphosphate
Step 1 of 1: 4-hydroxy-3-methylbut-2-enyl diphosphate reductase (EC 1.17.7.4). Genes: ispH (GGQ61_002017, A0A840A1G8)
  isopentenyl diphosphate + 2 oxidized [2Fe-2S]-[ferredoxin] + H2O = (2E)-4-hydroxy-3-methylbut-2-enyl diphosphate + 2 reduced [2Fe-2S]-[ferredoxin] + 2 H(+) [RHEA:24488]
  dimethylallyl diphosphate + 2 oxidized [2Fe-2S]-[ferredoxin] + H2O = (2E)-4-hydroxy-3-methylbut-2-enyl diphosphate + 2 reduced [2Fe-2S]-[ferredoxin] + 2 H(+) [RHEA:24825]

Pathway: dimethylallyl diphosphate biosynthesis (isoprenoid biosynthesis) in Phenylobacterium haematophilum.
